Organism: Canis lupus familiaris
Source: Rat Genome Database Pathway Ontology annotations
Evidence codes: ISO sequence orthology

Genes annotated directly (2):
- ABCA3 (ATP binding cassette subfamily A member 3): ISO PMID:15985750
- SFTPD (surfactant protein D): ISO PMID:10666121

Pathway: surfactant homeostasis pathway
The processes and pathways involved in maintaining steady-state levels of surfactants, surface-active agents that reduce the surface tension of liquids.
Identifier: PW:0000423
Parent terms: is a homeostasis pathway
Child terms with annotated genes: altered surfactant homeostasis pathway (1)
